MapMan bin: Photosynthesis > photophosphorylation > photosystem II > assembly > thioredoxin (TRX-M)
Species: Dioscorea dumetorum
Database: MapMan bin assignment (PLAZA 5.0)
Identifier: 1.1.1.3.22
Parent bin: Photosynthesis > photophosphorylation > photosystem II > assembly

Genes assigned to this bin (4):
DDU739G0297, DDU879G0584, DDU689G0510, DDU445G0052
